superpathway of polyamine biosynthesis II

Organism: Corchorus capsularis
Source: CcapsularisCyc enzyme list, placed on PMN pathways by enzyme name (computationally predicted pathway/genome database)

Reaction steps:
[putrescine biosynthesis II]
1. L-arginine + H+ => agmatine + CO2 (EC 4.1.1.19; ARGDECARBOX-RXN; location: periplasm (sensu Gram-negative Bacteria), cytosol)
   enzyme: arginine decarboxylase, biosynthetic, encoded by CCACVL1_16753
2. H2O + agmatine => ammonium + N-carbamoylputrescine (EC 3.5.3.12; AGMATINE-DEIMINASE-RXN)
   enzyme: agmatine deaminase, encoded by CCACVL1_23816
3. 2 H+ + N-carbamoylputrescine + H2O => putrescine + CO2 + ammonium (EC 3.5.1.53; N-CARBAMOYLPUTRESCINE-AMIDASE-RXN)
   enzyme: N-carbamoylputrescine amidohydrolase, encoded by CCACVL1_02794
[putrescine biosynthesis III]
4. H2O + L-arginine => urea + L-ornithine (EC 3.5.3.1; ARGINASE-RXN)
   enzyme: arginase, encoded by CCACVL1_03373
5. L-ornithine + H+ => putrescine + CO2 (EC 4.1.1.17; ORNDECARBOX-RXN)
   enzyme: ornithine decarboxylase, encoded by CCACVL1_27256, CCACVL1_27255, CCACVL1_09126, CCACVL1_03935
[spermidine biosynthesis I]
6. S-adenosyl-L-methionine + H+ => S-adenosyl 3-(methylsulfanyl)propylamine + CO2 (EC 4.1.1.50; SAMDECARB-RXN)
   enzyme: S-adenosylmethionine decarboxylase, encoded by CCACVL1_04153, CCACVL1_08337, CCACVL1_06379, CCACVL1_28348
7. putrescine + S-adenosyl 3-(methylsulfanyl)propylamine => H+ + spermidine + S-methyl-5'-thioadenosine (EC 2.5.1.16; SPERMIDINESYN-RXN)
   enzyme: spermidine synthase, encoded by CCACVL1_08391, CCACVL1_08509, CCACVL1_12373, CCACVL1_14593
8. spermidine + S-adenosyl 3-(methylsulfanyl)propylamine => H+ + spermine + S-methyl-5'-thioadenosine (EC 2.5.1.22; SPERMINE-SYNTHASE-RXN)
   enzyme: spermine synthase, encoded by CCACVL1_08391

Genes (16): CCACVL1_16753, CCACVL1_23816, CCACVL1_02794, CCACVL1_03373, CCACVL1_27256, CCACVL1_27255, CCACVL1_09126, CCACVL1_03935, CCACVL1_04153, CCACVL1_08337, CCACVL1_06379, CCACVL1_28348, CCACVL1_08391, CCACVL1_08509, CCACVL1_12373, CCACVL1_14593

Identifier: POLYAMINSYN3-PWY
Synonyms: polyamn
Pathway class: Amide, Amidine, Amine, and Polyamine Biosynthesis
Sub-pathways: spermidine biosynthesis I; putrescine biosynthesis III; putrescine biosynthesis II
Evidence in the reference record: computational

Summary (from the reference record of this pathway):
The polyamines (the most common of which are putrescine, spermidine, and spermine) are a group of positively charged organic polycations that are involved in many biological processes, including binding to nucleic acids, stabilizing membranes, and stimulating several enzymes [PMID 3157043, 4873311, 1409623, 2185470]. While it is clear that polyamines are essential for normal cell growth, we still do not fully understand their specific molecular functions in vivo [PMID 3157043]. putrescine and spermidine are found in all life forms, and spermine is found mostly in eukaryotes. In plants, the biosynthesis of polyamines proceeds through N-carbamoylputrescine. The enzyme involved in reaction from N-carbamoylputrescine to putrescine has recently been described [PMID 12435743].
